1,4-dihydroxy-2-naphthoate biosynthesis in Salinibacillus xinjiangensis

Class: Quinol/quinone metabolism. Proteins placed by automatic annotation (unreviewed entries).

Sub-pathway: 1,4-dihydroxy-2-naphthoate from chorismate
Step 1 of 7: isochorismate synthase (EC 5.4.4.2). Genes: menF (GH754_02565, A0A6G1X303)
  chorismate = isochorismate [RHEA:18985]
Step 2 of 7: 2-succinyl-5-enolpyruvyl-6-hydroxy-3-cyclohexene-1-carboxylic-acid synthase (EC 2.2.1.9). Genes: menD (GH754_02570, A0A6G1X2R6)
  isochorismate + 2-oxoglutarate + H(+) = 5-enolpyruvoyl-6-hydroxy-2-succinyl-cyclohex-3-ene-1-carboxylate + CO2 [RHEA:25593]
Step 3 of 7: 2-succinyl-6-hydroxy-2,4-cyclohexadiene-1-carboxylate synthase (EC 4.2.99.20). Genes: menH (GH754_02575, A0A6G1X2T1)
  5-enolpyruvoyl-6-hydroxy-2-succinyl-cyclohex-3-ene-1-carboxylate = (1R,6R)-6-hydroxy-2-succinyl-cyclohexa-2,4-diene-1-carboxylate + pyruvate [RHEA:25597]
Step 4 of 7: o-succinylbenzoate synthase (EC 4.2.1.113). Genes: menC (GH754_01515, A0A6G1X1Y7), menC (GH754_10770, A0A6G1X710)
  (1R,6R)-6-hydroxy-2-succinyl-cyclohexa-2,4-diene-1-carboxylate = 2-succinylbenzoate + H2O [RHEA:10196]
Step 5 of 7: o-succinylbenzoate--CoA ligase (EC 6.2.1.26). Genes: menE (GH754_02585, A0A6G1X2P8)
  2-succinylbenzoate + ATP + CoA = 2-succinylbenzoyl-CoA + AMP + diphosphate [RHEA:17009]
Step 6 of 7: 1,4-dihydroxy-2-naphthoyl-CoA synthase (EC 4.1.3.36). Genes: menB (GH754_02580, A0A6G1X2K5)
  2-succinylbenzoyl-CoA + H(+) = 1,4-dihydroxy-2-naphthoyl-CoA + H2O [RHEA:26562]
